Organism: Carpinus fangiana
Source: MapMan bin assignment (PLAZA 5.0)

Genes assigned to this bin (1):
- Cfa005809

MapMan bin: DNA damage response > mismatch repair (MMR) > MSH2-x mismatch repair heterodimer components > component MSH6
Identifier: 14.7.1.3
Parent bin: DNA damage response > mismatch repair (MMR) > MSH2-x mismatch repair heterodimer components
